Organism: Streptomyces fungicidicus. Proteins placed by automatic annotation (unreviewed entries).

Sub-pathway: CoA from (R)-pantothenate
Step 1 of 5: pantothenate kinase (EC 2.7.1.33). Genes: coaA (CNQ36_21285, A0A494US85), coaX (CNQ36_19530, A0A494V348)
  (R)-pantothenate + ATP = (R)-4'-phosphopantothenate + ADP + H(+) [RHEA:16373]
Step 3 of 5: phosphopantothenoylcysteine decarboxylase (EC 4.1.1.36); phosphopantothenate--cysteine ligase (CTP) (EC 6.3.2.5). Genes: coaBC (CNQ36_05900, A0A494UJG3)
  N-[(R)-4-phosphopantothenoyl]-L-cysteine + H(+) = (R)-4'-phosphopantetheine + CO2 [RHEA:16793]
  (R)-4'-phosphopantothenate + L-cysteine + CTP = N-[(R)-4-phosphopantothenoyl]-L-cysteine + CMP + diphosphate + H(+) [RHEA:19397]
Step 4 of 5: pantetheine-phosphate adenylyltransferase (EC 2.7.7.3). Genes: coaD (CNQ36_28060, A0A494V2C6)
  (R)-4'-phosphopantetheine + ATP + H(+) = 3'-dephospho-CoA + diphosphate [RHEA:19801]
Step 5 of 5: dephospho-CoA kinase (EC 2.7.1.24). Genes: coaE (CNQ36_08805, A0A494UKV8)
  3'-dephospho-CoA + ATP = ADP + CoA + H(+) [RHEA:18245]

Pathway: coenzyme A biosynthesis (cofactor biosynthesis) in Streptomyces fungicidicus.
